Prephenate biosynthesis in Chlamydomonas eustigma

Class: Metabolic intermediate biosynthesis. Proteins placed by automatic annotation (unreviewed entries).

Sub-pathway: prephenate from chorismate
Step 1 of 1: chorismate mutase (EC 5.4.99.5). Genes: CEUSTIGMA_g11594.t1 (A0A250XM45)
  chorismate = prephenate [RHEA:13897]
